Pathway: Estrogen signaling pathway - Myotis lucifugus (little brown bat)
KEGG pathway mlf04915
Organism: Myotis lucifugus (little brown bat) (Eukaryotes > Animals > Mammals > Chiroptera)
Projected from a reference pathway through KEGG orthologs, so not all of it need apply to this organism.
Class: Organismal Systems > Endocrine system

Estrogens are steroid hormones that regulate a plethora of physiological processes in mammals, including reproduction, cardiovascular protection, bone integrity, cellular homeostasis, and behavior. Estrogen mediates its cellular actions through two signaling pathways classified as "nuclear-initiated steroid signaling" and "membrane-initiated steroid signaling". In the "nuclear" pathway, estrogen binds either ERalpha or ERbeta, which in turn translocates to the nucleus, binds DNA at ERE elements and activates the expression of ERE-dependent genes. In "membrane" pathway, Estrogen can exert its actions through a subpopulation of ER at the plasma membrane (mER) or novel G-protein coupled E2 receptors (GPER). Upon activation of these receptors various signaling pathways (i.e. Ca2+, cAMP, protein kinase cascades) are rapidly activated and ultimately influence downstream transcription factors.

Interactions and regulation (reference wiring, genes placed by orthology)
* Estradiol-17beta binds ESR1/ESR2.
* Estradiol-17beta activates GPER1.
* GPER1 activates GNAS/102433989 [GNAS].
* GNAS/102433989 [GNAS] activates SRC and ADCY2 group (ADCY2, ADCY3, ADCY4, ADCY5, ADCY6, ADCY8, ADCY9).
* SRC activates MMP2/MMP9.
* MMP2/MMP9 activates HBEGF.
* HBEGF activates HBEGF.
* HBEGF activates EGFR.
* EGFR activates SHC1/SHC3/SHC4 and PIK3CD group (PIK3CD, PIK3CA, PIK3CB, PIK3R3, PIK3R1, PIK3R2, 102419324 [PIK3R1_2_3], 102441522 [PIK3R1_2_3]).
* SHC1/SHC3/SHC4 activates GRB2.
* GRB2 activates SOS2/SOS1.
* SOS2/SOS1 activates KRAS/NRAS.
* KRAS/NRAS activates RAF1.
* RAF1 activates MAP2K1/MAP2K2.
* MAP2K1/MAP2K2 activates MAPK1/MAPK3.
* MAPK1/MAPK3 activates ESR1/ESR2 and CREB1 group (CREB1, ATF2, ATF4, CREB3L1, CREB3L3, CREB3, CREB3L2, CREB3L4, CREB5, ATF6B) by phosphorylation.
* ESR1/ESR2 binds FOS/JUN/SP1.
* PIK3CD group indirectly activates AKT3/AKT2/102443279 [AKT].
* ADCY2 group activates 3',5'-Cyclic AMP.
* 3',5'-Cyclic AMP activates PRKACA/PRKACB.
* PRKACA/PRKACB inhibits RAF1.
* The complex of NCOA1/NCOA2/NCOA3 + ESR1/ESR2 induces expression of BCL2, EBAG9, KRT39 group (KRT39, KRT20, KRT17, KRT15, KRT19, KRT13, KRT35, KRT32, KRT40, KRT23, KRT12, KRT10, KRT18, KRT16, KRT36, 102417088 [KRT1], 102425905 [KRT1], 102426214 [KRT1], 102431697 [KRT1], 102432330 [KRT1], 102432649 [KRT1], 102432972 [KRT1], 102433288 [KRT1], 102438835 [KRT1], 102439138 [KRT1], 102440076 [KRT1], 102442265 [KRT1], 102442579 [KRT1]), TFF1 and GREB1.
* The complex of NCOA1/NCOA2/NCOA3 + ESR1/ESR2 induces expression of TFF1, TGFA and RARA.
* POMC activates OPRM1.
* OPRM1 activates GNAI2 group (GNAI2, GNAI3, 102429580 [GNAI], 102438598 [GNAO]).
* GNAI2 group activates KCNJ3 group (KCNJ3, KCNJ6, KCNJ9, KCNJ5).
* 4-Aminobutanoate activates GABBR2/GABBR1.
* GABBR2/GABBR1 activates GNAI2 group.
* GRM1 activates GNAQ.
* GNAQ activates PLCB1 group (PLCB1, PLCB2, PLCB3, PLCB4, 102432706 [PLCB]).
* PLCB1 group activates Diacylglycerol and D-myo-Inositol 1,4,5-trisphosphate.
* D-myo-Inositol 1,4,5-trisphosphate activates ITPR2/ITPR3.
* Diacylglycerol activates PRKCD.
* PRKCD activates ADCY2 group.
* PRKACA/PRKACB inhibits KCNJ3 group.
* PRKACA/PRKACB activates CREB1 group by phosphorylation.
* Calcium cation activates CALML4 group (CALML4, CALM2, CALM1, 102417912 [CALM], 102419493 [CALM], 102419808 [CALM], 102440407 [CALM], 102443136 [CALM]).
* CALML4 group activates NOS3.
* NOS3 activates Nitric oxide.
* Nitric oxide activates CREB1 group.
* Estradiol-17beta activates ESR1/ESR2.
* ESR1/ESR2 activates SRC.
* SRC activates PIK3CD group and KRAS/NRAS.
* AKT3/AKT2/102443279 [AKT] activates NOS3.

Genes
* PIK3CD (102422649): LOW QUALITY PROTEIN: phosphatidylinositol 4,5-bisphosphate 3-kinase catalytic subunit delta isoform [K00922; EC 2.7.1.153]
* PIK3CA (102433534): phosphatidylinositol 4,5-bisphosphate 3-kinase catalytic subunit alpha isoform isoform X1 [K00922; EC 2.7.1.153]
* PIK3CB (102441064): phosphatidylinositol 4,5-bisphosphate 3-kinase catalytic subunit beta isoform isoform X1 [K00922; EC 2.7.1.153]
* MMP2 (102418715): 72 kDa type IV collagenase [K01398; EC 3.4.24.24]
* MMP9 (102417294): LOW QUALITY PROTEIN: matrix metalloproteinase-9 [K01403; EC 3.4.24.35]
* BCL2 (102432611): LOW QUALITY PROTEIN: apoptosis regulator Bcl-2 [K02161]
* 102417912: calmodulin-A-like isoform X1 [K02183]
* 102419493: calmodulin-like protein 3 [K02183]
* 102419808: calmodulin-like protein 5 [K02183]
* CALML4 (102426645): LOW QUALITY PROTEIN: calmodulin-like protein 4 [K02183]
* CALM2 (102430787): calmodulin-2 isoform X1 [K02183]
* CALM1 (102434863): calmodulin-1 [K02183]
* 102440407: calmodulin-like [K02183]
* 102443136: calmodulin-like [K02183]
* 102419324: LOW QUALITY PROTEIN: phosphatidylinositol 3-kinase regulatory subunit beta-like [K02649]
* PIK3R3 (102426106): phosphatidylinositol 3-kinase regulatory subunit gamma [K02649]
* PIK3R1 (102427890): phosphatidylinositol 3-kinase regulatory subunit alpha isoform X2 [K02649]
* PIK3R2 (102429230): phosphatidylinositol 3-kinase regulatory subunit beta [K02649]
* 102441522: LOW QUALITY PROTEIN: phosphatidylinositol 3-kinase regulatory subunit beta-like [K02649]
* SOS2 (102437531): son of sevenless homolog 2 isoform X1 [K03099]
* SOS1 (102442926): son of sevenless homolog 1 [K03099]
* 102425210: heat shock 70 kDa protein 1 [K03283]
* 102425512: heat shock 70 kDa protein 1-like [K03283]
* HSPA1L (102425826): heat shock 70 kDa protein 1-like [K03283]
* HSPA8 (102426882): heat shock cognate 71 kDa protein [K03283]
* HSP90AB1 (102419327): heat shock protein HSP 90-beta [K04079]
* HSP90AA1 (102433810): heat shock protein HSP 90-alpha [K04079]
* OPRM1 (102436993): mu-type opioid receptor [K04215]
* GPER1 (102437067): G-protein coupled estrogen receptor 1 [K04246]
* PRKACA (102417960): LOW QUALITY PROTEIN: cAMP-dependent protein kinase catalytic subunit alpha [K04345; EC 2.7.11.11]
* PRKACB (102437773): cAMP-dependent protein kinase catalytic subunit beta isoform X1 [K04345; EC 2.7.11.11]
* EGFR (102435209): epidermal growth factor receptor [K04361; EC 2.7.10.1]
* GRB2 (102421027): growth factor receptor-bound protein 2 isoform X1 [K04364]
* RAF1 (102434453): RAF proto-oncogene serine/threonine-protein kinase isoform X1 [K04366; EC 2.7.11.1]
* MAP2K1 (102417411): dual specificity mitogen-activated protein kinase kinase 1 isoform X2 [K04368; EC 2.7.12.2]
* MAP2K2 (102423748): dual specificity mitogen-activated protein kinase kinase 2 [K04369; EC 2.7.12.2]
* MAPK1 (102417755): mitogen-activated protein kinase 1 [K04371; EC 2.7.11.24]
* MAPK3 (102422236): mitogen-activated protein kinase 3 [K04371; EC 2.7.11.24]
* ATF4 (102429560): cyclic AMP-dependent transcription factor ATF-4 [K04374]
* FOS (102417433): proto-oncogene c-Fos [K04379]
* JUN (102437415): LOW QUALITY PROTEIN: transcription factor AP-1 [K04448]
* ATF2 (102418405): cyclic AMP-dependent transcription factor ATF-2 isoform X1 [K04450]
* AKT3 (102439923): RAC-gamma serine/threonine-protein kinase isoform X1 [K04456; EC 2.7.11.1]
* AKT2 (102443221): RAC-beta serine/threonine-protein kinase [K04456; EC 2.7.11.1]
* 102443279: leukocyte immunoglobulin-like receptor subfamily A member 6 [K04456; EC 2.7.11.1]
* 102438598: guanine nucleotide-binding protein G(o) subunit alpha-like [K04534]
* GRM1 (102428336): metabotropic glutamate receptor 1 isoform X1 [K04603]
* GABBR2 (102417114): gamma-aminobutyric acid type B receptor [K04615]
* GABBR1 (102422875): gamma-aminobutyric acid type B receptor [K04615]
* GNAI2 (102427230): guanine nucleotide-binding protein G(i) subunit alpha-2 [K04630]
* 102429580: guanine nucleotide-binding protein G(i) subunit alpha-1 [K04630]
* GNAI3 (102431273): guanine nucleotide-binding protein G(k) subunit alpha [K04630]
* GNAS (102428502): guanine nucleotide-binding protein G(s) subunit alpha isoforms short isoform X11 [K04632]
* 102433989: neuroendocrine secretory protein 55-like [K04632]
* GNAQ (102424688): guanine nucleotide-binding protein G(q) subunit alpha [K04634]
* SP1 (102419937): transcription factor Sp1 [K04684]
* ITPR2 (102422734): inositol 1,4,5-trisphosphate receptor type 2 isoform X1 [K04959]
* ITPR3 (102442861): LOW QUALITY PROTEIN: inositol 1,4,5-trisphosphate receptor type 3 [K04960]
* KCNJ3 (102440506): G protein-activated inward rectifier potassium channel 1 isoform X1 [K04997]
* KCNJ5 (102438655): G protein-activated inward rectifier potassium channel 4 [K04999]
* KCNJ6 (102416814): G protein-activated inward rectifier potassium channel 2 [K05000]
* KCNJ9 (102441029): G protein-activated inward rectifier potassium channel 3 [K05002]
* POMC (102442060): pro-opiomelanocortin [K05228]
* SRC (102430207): proto-oncogene tyrosine-protein kinase Src isoform X1 [K05704; EC 2.7.10.2]
* PLCB1 (102429686): 1-phosphatidylinositol 4,5-bisphosphate phosphodiesterase beta-1 [K05858; EC 3.1.4.11]
* PLCB2 (102432440): LOW QUALITY PROTEIN: 1-phosphatidylinositol 4,5-bisphosphate phosphodiesterase beta-2 [K05858; EC 3.1.4.11]
* 102432706: 1-phosphatidylinositol 4,5-bisphosphate phosphodiesterase beta-1 [K05858; EC 3.1.4.11]
* PLCB3 (102438291): 1-phosphatidylinositol 4,5-bisphosphate phosphodiesterase beta-3 [K05858; EC 3.1.4.11]
* PLCB4 (102441813): 1-phosphatidylinositol 4,5-bisphosphate phosphodiesterase beta-4 isoform X2 [K05858; EC 3.1.4.11]
* CREB1 (102428529): cyclic AMP-responsive element-binding protein 1 isoform X1 [K05870]
* PRKCD (102431901): protein kinase C delta type isoform X1 [K06068; EC 2.7.11.13]
* SHC1 (102430334): SHC-transforming protein 1 isoform X2 [K06279]
* 102417088: keratin, type I cytoskeletal 14 [K07604]
* KRT39 (102421094): keratin, type I cytoskeletal 39 [K07604]
* KRT20 (102421394): keratin, type I cytoskeletal 20 [K07604]
* 102425905: keratin, type I cytoskeletal 24 [K07604]
* 102426214: keratin, type I cytoskeletal 25 [K07604]
* KRT17 (102429926): keratin, type I cytoskeletal 17 [K07604]
* KRT15 (102430229): LOW QUALITY PROTEIN: keratin, type I cytoskeletal 15 [K07604]
* KRT19 (102430534): keratin, type I cytoskeletal 19 [K07604]
* KRT13 (102430856): keratin, type I cytoskeletal 13 [K07604]
* KRT35 (102431393): keratin, type I cuticular Ha5 [K07604]
* 102431697: keratin, type I cuticular Ha8 [K07604]
* KRT32 (102432016): keratin, type I cuticular Ha2 [K07604]
* 102432330: keratin, type I cuticular Ha1 [K07604]
* 102432649: keratin, type I cuticular Ha1-like [K07604]
* 102432972: LOW QUALITY PROTEIN: keratin, type I cuticular Ha4 [K07604]
* 102433288: keratin, type I cuticular Ha3-I [K07604]
* KRT40 (102437607): keratin, type I cytoskeletal 40 [K07604]
* KRT23 (102437902): keratin, type I cytoskeletal 23 isoform X3 [K07604]
* KRT12 (102438219): keratin, type I cytoskeletal 12 [K07604]
* KRT10 (102438531): keratin, type I cytoskeletal 10 isoform X1 [K07604]
* KRT18 (102438740): keratin, type I cytoskeletal 18 [K07604]
* 102438835: keratin, type I cytoskeletal 25 [K07604]
* 102439138: keratin, type I cytoskeletal 24-like [K07604]
* 102440076: LOW QUALITY PROTEIN: keratin, type I cuticular Ha7-like [K07604]
* KRT16 (102441635): keratin, type I cytoskeletal 16 isoform X3 [K07604]
* KRT36 (102441955): keratin, type I cuticular Ha6 [K07604]
* 102442265: keratin, type I cuticular Ha7-like [K07604]
* 102442579: keratin, type I cuticular Ha7 [K07604]
* KRAS (102431999): GTPase KRas isoform X1 [K07827]
* NRAS (102430744): GTPase NRas [K07828]
* ADCY2 (102430354): adenylate cyclase type 2 isoform X2 [K08042; EC 4.6.1.1]
* ADCY3 (102442682): adenylate cyclase type 3 [K08043; EC 4.6.1.1]
* ADCY4 (102417969): adenylate cyclase type 4 isoform X1 [K08044; EC 4.6.1.1]
* ADCY5 (102425254): LOW QUALITY PROTEIN: adenylate cyclase type 5 [K08045; EC 4.6.1.1]
* ADCY6 (102433159): LOW QUALITY PROTEIN: adenylate cyclase type 6 [K08046; EC 4.6.1.1]
* ADCY8 (102423495): adenylate cyclase type 8 isoform X1 [K08048; EC 4.6.1.1]
* ADCY9 (102422477): adenylate cyclase type 9 isoform X1 [K08049; EC 4.6.1.1]
* HBEGF (102429167): heparin-binding EGF-like growth factor [K08523]
* RARA (102429033): retinoic acid receptor alpha [K08527]
* ESR1 (102440234): estrogen receptor [K08550]
* ESR2 (102427484): estrogen receptor beta isoform X1 [K08551]
* TGFA (102434624): protransforming growth factor alpha isoform X2 [K08774]
* CREB5 (102439961): cyclic AMP-responsive element-binding protein 5 isoform X1 [K09047]
* CREB3L1 (102416978): cyclic AMP-responsive element-binding protein 3-like protein 1 isoform X2 [K09048]
* CREB3L3 (102421849): cyclic AMP-responsive element-binding protein 3-like protein 3 isoform X1 [K09048]
* CREB3 (102427186): cyclic AMP-responsive element-binding protein 3 [K09048]
* CREB3L2 (102431250): cyclic AMP-responsive element-binding protein 3-like protein 2 [K09048]
* CREB3L4 (102443216): cyclic AMP-responsive element-binding protein 3-like protein 4 isoform X1 [K09048]
* ATF6B (102428756): cyclic AMP-dependent transcription factor ATF-6 beta [K09049]
* NCOA1 (102443319): nuclear receptor coactivator 1 isoform X1 [K09101; EC 2.3.1.48]
* HSP90B1 (102422639): endoplasmin [K09487]
* FKBP4 (102434100): peptidyl-prolyl cis-trans isomerase FKBP4 [K09571; EC 5.2.1.8]
* FKBP5 (102435878): peptidyl-prolyl cis-trans isomerase FKBP5 isoform X1 [K09571; EC 5.2.1.8]
* NCOA2 (102440972): nuclear receptor coactivator 2 isoform X1 [K11255]
* NCOA3 (102432954): nuclear receptor coactivator 3 isoform X1 [K11256; EC 2.3.1.48]
* NOS3 (102436714): nitric oxide synthase, endothelial [K13242; EC 1.14.13.39]
* SHC3 (102435382): LOW QUALITY PROTEIN: SHC-transforming protein 3 [K17448]
* SHC4 (102431548): LOW QUALITY PROTEIN: SHC-transforming protein 4 [K17449]
* EBAG9 (102436526): estrogen receptor-binding fragment-associated gene 9 protein [K22455]
* TFF1 (102432600): trefoil factor 1 [K22456]
* GREB1 (102429640): growth regulating estrogen receptor binding 1 [K27477]
